Polypeptide chain elongation in Rhodoplanes roseus

Class: Protein biosynthesis. Proteins placed by automatic annotation (unreviewed entries).

Other members. Genes: efp (CH341_22615, A0A327KRS9)
